Path2Models BMID000000141291: Nitrogen metabolism
Organism: Canis familiaris
6 reactions and 5 genes.
The model assigns no subsystems; reactions are grouped by the KEGG pathway of their KEGG reaction, so a group may be only a fragment of its pathway. Arrows are two-way because the pipeline did not curate directions.

1. L-Glutamate:ammonia ligase (ADP-forming) (MNXR32767_i), EC 6.3.1.2
   H(+) + L-glutamine zwitterion + ADP + phosphate <-> NH4(+) + ATP + L-glutamate  (intracellular)
   Genes: GLUL or GLS2 or GLS

2. L-glutamate:NAD+ oxidoreductase (deaminating) (MNXR32818_i), EC 1.4.1.2, 1.4.1.3, 1.4.1.4
   H2O + NAD(+) + L-glutamate <-> H(+) + NADH(2-) + NH4(+) + 2-oxoglutarate  (intracellular)
   Genes: GLUD1

3. L-Glutamate:NADP+ oxidoreductase (deaminating) (MNXR33333_i), EC 1.4.1.13, 1.4.1.2, 1.4.1.3, 1.4.1.4
   H2O + NADP(+) + L-glutamate <-> H(+) + NH4(+) + 2-oxoglutarate + NADPH  (intracellular)
   Genes: GLUD1

4. L-glutamate:NAD+ oxidoreductase (transaminating) (MNXR31608_i), EC 1.4.1.14
   H(+) + NADH(2-) + 2-oxoglutarate + L-glutamine zwitterion <-> NAD(+) + 2 L-glutamate  (intracellular)
   Genes: GLUD1

5. L-Glutamate:NADP+ oxidoreductase (transaminating) (MNXR31609_i), EC 1.4.1.13
   H(+) + 2-oxoglutarate + L-glutamine zwitterion + NADPH <-> NADP(+) + 2 L-glutamate  (intracellular)
   Genes: GLUD1

6. Carbon-dioxide:ammonia ligase (ADP-forming,carbamate-phosphorylating) (MNXR6370_i), EC 6.3.4.16
   3 H(+) + carbamoyl phosphate(2-) + 2 ADP + phosphate <-> CO(2) + NH4(+) + H2O + 2 ATP  (intracellular)
   Genes: CPS1